L-phenylalanine biosynthesis in Phenylobacterium soli

Class: Amino-acid biosynthesis. Proteins placed by automatic annotation (unreviewed entries).

Sub-pathway: phenylpyruvate from prephenate
Step 1 of 1: prephenate dehydratase (EC 4.2.1.51). Genes: DJ017_05180 (A0A328AIQ9)
  prephenate + H(+) = 3-phenylpyruvate + CO2 + H2O [RHEA:21648]
